A KEGG organism pathway
Organism: Pseudodesulfovibrio indicus (Prokaryotes > Bacteria > Thermodesulfobacteriota > Pseudodesulfovibrio)
The steps and any description are KEGG's general ones. This genome's genes are matched to them by orthology.
Only part of this genome's gene assignments is listed here.

## Reactions
  Succinate + Quinone => Fumarate + Hydroquinone. Quinone + Succinate <=> Hydroquinone + Fumarate (R02164, EC 1.3.5.1). Catalysed by succinate dehydrogenase flavoprotein subunit: AWY79_10165, AWY79_17525; succinate dehydrogenase iron-sulfur subunit: frdB (AWY79_10170), frdB (AWY79_17530); succinate dehydrogenase subunit C: AWY79_10160, AWY79_17520.

## Other genes on the map
  AWY79_01325: ATP synthase subunit B [K02109]
  atpC (AWY79_01350): F-type H+-transporting ATPase subunit epsilon [K02114]
  AWY79_16665: cytochrome C oxidase subunit I [K02274; EC 7.1.1.9]
  AWY79_16650: cytochrome c oxidase subunit II [K02275; EC 7.1.1.9]

The pathway described above: Oxidative phosphorylation - Pseudodesulfovibrio indicus
KEGG pathway dej00190
Class: Metabolism > Energy metabolism

## Modules complete in this genome
  Cytochrome c oxidase, prokaryotes (M00155)
  F-type ATPase, prokaryotes and chloroplasts (M00157)
